A KEGG organism pathway
Organism: Hippoglossus hippoglossus (Atlantic halibut) (Eukaryotes > Animals > Fishes > other Teleostei)
The steps and any description are KEGG's general ones. This genome's genes are matched to them by orthology.

## Reaction sequence 1 (genes listed for only part of it)
(1) 4-Hydroxybenzoate + all-trans-Polyprenyl diphosphate => 4-Hydroxy-3-polyprenylbenzoate. all-trans-Polyprenyl diphosphate + 4-Hydroxybenzoate <=> 4-Hydroxy-3-polyprenylbenzoate + Diphosphate (R05000, EC 2.5.1.39). Catalysed by 4-hydroxybenzoate polyprenyltransferase: coq2 (117767290).
(2) 4-Hydroxy-3-polyprenylbenzoate => 3,4-Dihydroxy-5-polyprenylbenzoate. 4-Hydroxy-3-polyprenylbenzoate + 2 Reduced [2Fe-2S] ferredoxin + Oxygen + 2 H+ <=> 3,4-Dihydroxy-5-polyprenylbenzoate + 2 Oxidized [2Fe-2S] ferredoxin + H2O (R08770, EC 1.14.15.45). Catalysed by 4-hydroxy-3-polyprenylbenzoate 5-hydroxylase / 2-methoxy-6-polyprenylphenol 4-hydroxylase: coq6 (117755948).
(3) 3,4-Dihydroxy-5-polyprenylbenzoate => 3-Methoxy-4-hydroxy-5-polyprenylbenzoate. 3,4-Dihydroxy-5-polyprenylbenzoate + S-Adenosyl-L-methionine <=> 3-Methoxy-4-hydroxy-5-polyprenylbenzoate + S-Adenosyl-L-homocysteine (R08771, EC 2.1.1.114). Catalysed by polyprenyldihydroxybenzoate methyltransferase / 3-demethylubiquinol 3-O-methyltransferase: coq3 (117777031).
(4) 3-Methoxy-4-hydroxy-5-polyprenylbenzoate => 2-Polyprenyl-6-methoxyphenol. 3-Methoxy-4-hydroxy-5-polyprenylbenzoate <=> 2-Polyprenyl-6-methoxyphenol + CO2 (R08772, EC 4.1.1.130). Catalysed by 4-hydroxy-3-methoxy-5-polyprenylbenzoate decarboxylase: coq4 (117771246).
(5) 2-Polyprenyl-6-methoxyphenol => 2-Methoxy-6-all-trans-polyprenyl-1,4-benzoquinol. 2-Polyprenyl-6-methoxyphenol + 2 Reduced [2Fe-2S] ferredoxin + Oxygen + 2 H+ <=> 2-Methoxy-6-all-trans-polyprenyl-1,4-benzoquinol + 2 Oxidized [2Fe-2S] ferredoxin + H2O (R13426, EC 1.14.15.46). Catalysed by 4-hydroxy-3-polyprenylbenzoate 5-hydroxylase / 2-methoxy-6-polyprenylphenol 4-hydroxylase: coq6.
(6) 2-Methoxy-6-all-trans-polyprenyl-1,4-benzoquinol => 5-Methoxy-2-methyl-3-(all-trans-polyprenyl)benzene-1,4-diol. S-Adenosyl-L-methionine + 2-Methoxy-6-all-trans-polyprenyl-1,4-benzoquinol <=> S-Adenosyl-L-homocysteine + 5-Methoxy-2-methyl-3-(all-trans-polyprenyl)benzene-1,4-diol (R09737, EC 2.1.1.201). Catalysed by 2-methoxy-6-polyprenyl-1,4-benzoquinol methylase: coq5 (117768030).
(7) 5-Methoxy-2-methyl-3-(all-trans-polyprenyl)benzene-1,4-diol <=> 2-Polyprenyl-3-methyl-6-methoxy-1,4-benzoquinone. Reaction R13456. No gene is listed for this step.
(8) 2-Polyprenyl-3-methyl-6-methoxy-1,4-benzoquinone => 2-Polyprenyl-3-methyl-5-hydroxy-6-methoxy-1,4-benzoquinone. 2-Polyprenyl-3-methyl-6-methoxy-1,4-benzoquinone + NADH + Oxygen <=> 2-Polyprenyl-3-methyl-5-hydroxy-6-methoxy-1,4-benzoquinone + NAD+ + H2O (R13408, EC 1.14.13.253). Catalysed by 3-demethoxyubiquinone 3-hydroxylase (NADH): coq7 (117767343).
(9) 2-Polyprenyl-3-methyl-5-hydroxy-6-methoxy-1,4-benzoquinone <=> Ubiquinone. 2-Polyprenyl-3-methyl-5-hydroxy-6-methoxy-1,4-benzoquinone + S-Adenosyl-L-methionine <=> Ubiquinone + S-Adenosyl-L-homocysteine (R08781, EC 2.1.1.64). Catalysed by polyprenyldihydroxybenzoate methyltransferase / 3-demethylubiquinol 3-O-methyltransferase: coq3.

## Further reactions
5-Methoxy-2-methyl-3-(all-trans-polyprenyl)benzene-1,4-diol => 3-Demethylubiquinol. 5-Methoxy-2-methyl-3-(all-trans-polyprenyl)benzene-1,4-diol + Reduced acceptor + Oxygen <=> 3-Demethylubiquinol + Acceptor + H2O (R12067, EC 1.14.99.60). Catalysed by 3-demethoxyubiquinol 3-hydroxylase: coq7.
Phylloquinol => Vitamin K1 epoxide. Gla protein + Vitamin K1 epoxide + H2O <=> Gla protein precursor + Phylloquinol + CO2 + Oxygen (R05144, EC 4.1.1.90). Catalysed by vitamin K-dependent gamma-carboxylase: ggcx (117772029).
Vitamin K1 epoxide => Phylloquinone. Phylloquinone + Oxidized dithiothreitol + H2O <=> Vitamin K1 epoxide + Dithiothreitol (R03511, EC 1.17.4.4). Catalysed by vitamin-K-epoxide reductase (warfarin-sensitive): vkorc1 (117752784), vkorc1l1 (117774060).
Phylloquinone => Phylloquinol. Phylloquinone + NADH + H+ <=> Phylloquinol + NAD+ (R03816, EC 1.6.5.2). Catalysed by NAD(P)H dehydrogenase (quinone): nqo1 (117752330), 117754817, 117754827.
Links 2-Polyprenyl-3-methyl-6-methoxy-1,4-benzoquinone and 2-Polyprenyl-3-methyl-5-hydroxy-6-methoxy-1,4-benzoquinone. 2-Polyprenyl-3-methyl-6-methoxy-1,4-benzoquinone + Reduced acceptor + Oxygen <=> 2-Polyprenyl-3-methyl-5-hydroxy-6-methoxy-1,4-benzoquinone + Acceptor + H2O (R08775, EC 1.14.13.-). Catalysed by 3-demethoxyubiquinol 3-hydroxylase: coq7.
Menaquinol => 2,3-Epoxymenaquinone. 2,3-Epoxymenaquinone + Gla protein + H2O <=> Menaquinol + Gla protein precursor + CO2 + Oxygen (R09991, EC 4.1.1.90). Catalysed by vitamin K-dependent gamma-carboxylase: ggcx.
2,3-Epoxymenaquinone => Menaquinone. 2,3-Epoxymenaquinone + Dithiothreitol <=> Menaquinone + Oxidized dithiothreitol + H2O (R09992, EC 1.17.4.4). Catalysed by vitamin-K-epoxide reductase (warfarin-sensitive): vkorc1, vkorc1l1.
Menaquinone => Menaquinol. Menaquinone + H+ + NADH <=> Menaquinol + NAD+ (R02964, EC 1.6.5.2). Catalysed by NAD(P)H dehydrogenase (quinone): nqo1, 117754817, 117754827.
L-Tyrosine => 3-(4-Hydroxyphenyl)pyruvate. L-Tyrosine + 2-Oxoglutarate <=> 3-(4-Hydroxyphenyl)pyruvate + L-Glutamate (R00734, EC 2.6.1.5). Catalysed by tyrosine aminotransferase: tat (117763844).
3-(4-Hydroxyphenyl)pyruvate => Homogentisate. 3-(4-Hydroxyphenyl)pyruvate + Oxygen <=> Homogentisate + CO2 (R02521, EC 1.13.11.27). Catalysed by 4-hydroxyphenylpyruvate dioxygenase: hpdb (117768207), hpda (117774078).
2-Hexaprenyl-3-methyl-5-hydroxy-6-methoxy-1,4-benzoquinone => Ubiquinone. 2-Hexaprenyl-3-methyl-5-hydroxy-6-methoxy-1,4-benzoquinone + S-Adenosyl-L-methionine <=> Ubiquinone-6 + S-Adenosyl-L-homocysteine (R02175, EC 2.1.1.64). Catalysed by polyprenyldihydroxybenzoate methyltransferase / 3-demethylubiquinol 3-O-methyltransferase: coq3.
S-Adenosyl-L-methionine + 3-Demethylubiquinone-9 <=> S-Adenosyl-L-homocysteine + Ubiquinone-9 (R07235, EC 2.1.1.64). Catalysed by polyprenyldihydroxybenzoate methyltransferase / 3-demethylubiquinol 3-O-methyltransferase: coq3.
2-Polyprenyl-6-methoxyphenol + Oxygen <=> 2-Polyprenyl-6-methoxy-1,4-benzoquinone + H2O (R08773, EC 1.14.13.-). Catalysed by 4-hydroxy-3-polyprenylbenzoate 5-hydroxylase / 2-methoxy-6-polyprenylphenol 4-hydroxylase: coq6.
2-Polyprenyl-6-methoxy-1,4-benzoquinone + S-Adenosyl-L-methionine <=> 2-Polyprenyl-3-methyl-6-methoxy-1,4-benzoquinone + S-Adenosyl-L-homocysteine (R08774). Catalysed by 2-methoxy-6-polyprenyl-1,4-benzoquinol methylase: coq5.

Name of this pathway: Ubiquinone and other terpenoid-quinone biosynthesis - Hippoglossus hippoglossus (Atlantic halibut)
KEGG pathway hhip00130
Class: Metabolism > Metabolism of cofactors and vitamins

## Modules complete in this genome
Ubiquinone biosynthesis, eukaryotes, 4-hydroxybenzoate + polyprenyl-PP => ubiquinone (M00128)
